Organism: Homo sapiens

Predicted complexes listed under this subunit:
- MARVELD2, [this subunit] [hu.MAP3]
- MARVELD2, COA1, [this subunit] [hu.MAP3]
- PDSS1, MARVELD2, [this subunit] [hu.MAP3]

Subunit: ACAD9